AGORA2 Kocuria palustris CD07 3: Tryptophan metabolism
Organism: Kocuria palustris CD07 3
7 reactions and 10 genes.
Reactions are grouped by the subsystem they have in other AGORA2 strains.

reaction | equation | compartment | EC | gene rule | PMID
Acetyl Coenzyme A C-Acetyltransferase | 2 Acetyl-CoA ⇌ Acetoacetyl-CoA + CoA | cytoplasm | 2.3.1.9 | Kocuria_palustris_CD07_3__.RAST.CDS.1471 or Kocuria_palustris_CD07_3__.RAST.CDS.1727 or Kocuria_palustris_CD07_3__.RAST.CDS.1512 or Kocuria_palustris_CD07_3__.RAST.CDS.876 or Kocuria_palustris_CD07_3__.RAST.CDS.2231 or Kocuria_palustris_CD07_3__.RAST.CDS.2231 or Kocuria_palustris_CD07_3__.RAST.CDS.1512 or Kocuria_palustris_CD07_3__.RAST.CDS.876 or Kocuria_palustris_CD07_3__.RAST.CDS.1471 or Kocuria_palustris_CD07_3__.RAST.CDS.1727 | -
anthranilate synthase | chorismate + L-glutamine → anthranilate + L-glutamate + H+ + Pyruvate | cytoplasm | 4.1.3.27 | Kocuria_palustris_CD07_3__.RAST.CDS.339 and Kocuria_palustris_CD07_3__.RAST.CDS.2088 | -
anthranilate phosphoribosyltransferase | anthranilate + 5-Phospho-alpha-D-ribose 1-diphosphate → Diphosphate + N-(5-Phospho-D-ribosyl)anthranilate | cytoplasm | 2.4.2.18 | Kocuria_palustris_CD07_3__.RAST.CDS.2371 | -
anthranilate synthase 2 | chorismate + Ammonium → anthranilate + H2O + H+ + Pyruvate | cytoplasm | 4.1.3.27 | Kocuria_palustris_CD07_3__.RAST.CDS.339 and Kocuria_palustris_CD07_3__.RAST.CDS.2088 | -
tryptophan synthase (indoleglycerol phosphate) | C-(3-Indolyl)-glycerol 3-phosphate + L-serine → Glyceraldehyde 3-phosphate + H2O + L-tryptophan | cytoplasm | 4.2.1.20 | Kocuria_palustris_CD07_3__.RAST.CDS.335 and Kocuria_palustris_CD07_3__.RAST.CDS.336 | -
(1S,2R)-1-C-(indol-3-yl)glycerol 3-phosphate | C-(3-Indolyl)-glycerol 3-phosphate ⇌ Glyceraldehyde 3-phosphate + Indole | cytoplasm | 4.2.1.20 | Kocuria_palustris_CD07_3__.RAST.CDS.335 and Kocuria_palustris_CD07_3__.RAST.CDS.336 | -
tryptophan synthase (indole) | Indole + L-serine → H2O + L-tryptophan | cytoplasm | 4.2.1.122, 4.2.1.20 | Kocuria_palustris_CD07_3__.RAST.CDS.335 and Kocuria_palustris_CD07_3__.RAST.CDS.336 | -

Genes: Kocuria_palustris_CD07_3__.RAST.CDS.1471, Kocuria_palustris_CD07_3__.RAST.CDS.1727, Kocuria_palustris_CD07_3__.RAST.CDS.1512, Kocuria_palustris_CD07_3__.RAST.CDS.876, Kocuria_palustris_CD07_3__.RAST.CDS.2231, Kocuria_palustris_CD07_3__.RAST.CDS.2371, Kocuria_palustris_CD07_3__.RAST.CDS.339, Kocuria_palustris_CD07_3__.RAST.CDS.2088, Kocuria_palustris_CD07_3__.RAST.CDS.335, Kocuria_palustris_CD07_3__.RAST.CDS.336